A KEGG organism pathway
Organism: Corynebacterium doosanense (Prokaryotes > Bacteria > Actinomycetota > Corynebacterium)
Derived from the reference map by orthology, which does not show that the pathway is active here.

## Reaction sequence 1 (genes listed for only part of it)
1. GTP => 2,5-Diamino-6-(5-phospho-D-ribosylamino)pyrimidin-4(3H)-one. GTP + 4 H2O <=> Formate + 2,5-Diamino-6-(5-phospho-D-ribosylamino)pyrimidin-4(3H)-one + 2 Orthophosphate (R00425, EC 3.5.4.25). Catalysed by 3,4-dihydroxy 2-butanone 4-phosphate synthase / GTP cyclohydrolase II: CDOO_07660.
2. 2,5-Diamino-6-(5-phospho-D-ribosylamino)pyrimidin-4(3H)-one => 5-Amino-6-(5'-phosphoribosylamino)uracil. 2,5-Diamino-6-(5-phospho-D-ribosylamino)pyrimidin-4(3H)-one + H2O <=> 5-Amino-6-(5'-phosphoribosylamino)uracil + Ammonia (R03459, EC 3.5.4.26). Catalysed by diaminohydroxyphosphoribosylaminopyrimidine deaminase / 5-amino-6-(5-phosphoribosylamino)uracil reductase: CDOO_07670.
3. 5-Amino-6-(5'-phosphoribosylamino)uracil => 5-Amino-6-(5'-phospho-D-ribitylamino)uracil. 5-Amino-6-(5'-phospho-D-ribitylamino)uracil + NADP+ <=> 5-Amino-6-(5'-phosphoribosylamino)uracil + NADPH + H+ (R03458, EC 1.1.1.193). Catalysed by diaminohydroxyphosphoribosylaminopyrimidine deaminase / 5-amino-6-(5-phosphoribosylamino)uracil reductase: CDOO_07670.
4. 5-Amino-6-(5'-phospho-D-ribitylamino)uracil => 5-Amino-6-(1-D-ribitylamino)uracil. Reaction R07280. No gene is listed for this step.
5. New starting compound: D-Ribulose 5-phosphate => L-3,4-Dihydroxybutan-2-one 4-phosphate. D-Ribulose 5-phosphate <=> L-3,4-Dihydroxybutan-2-one 4-phosphate + Formate (R07281, EC 4.1.99.12). Catalysed by 3,4-dihydroxy 2-butanone 4-phosphate synthase / GTP cyclohydrolase II: CDOO_07660.
6. 5-Amino-6-(1-D-ribitylamino)uracil + L-3,4-Dihydroxybutan-2-one 4-phosphate => 6,7-Dimethyl-8-(D-ribityl)lumazine. 5-Amino-6-(1-D-ribitylamino)uracil + L-3,4-Dihydroxybutan-2-one 4-phosphate <=> 6,7-Dimethyl-8-(D-ribityl)lumazine + 2 H2O + Orthophosphate (R04457, EC 2.5.1.78). Catalysed by 6,7-dimethyl-8-ribityllumazine synthase: CDOO_07655.
7. 6,7-Dimethyl-8-(D-ribityl)lumazine => Riboflavin. 2 6,7-Dimethyl-8-(D-ribityl)lumazine <=> Riboflavin + 5-Amino-6-(1-D-ribitylamino)uracil (R00066, EC 2.5.1.9). Catalysed by riboflavin synthase: CDOO_07665.
8. Riboflavin => FMN. ATP + Riboflavin <=> ADP + FMN (R00549, EC 2.7.1.26). Catalysed by riboflavin kinase / FMN adenylyltransferase: CDOO_08680.
9. FMN => FAD. ATP + FMN <=> Diphosphate + FAD (R00161, EC 2.7.7.2). Catalysed by riboflavin kinase / FMN adenylyltransferase: CDOO_08680.

## Further reactions
- FMN => Reduced FMN. Reduced FMN + NADP+ <=> FMN + NADPH + H+ (R05706, EC 1.5.1.38). Catalysed by FMN reductase: CDOO_07890.
- Prenol => Dimethylallyl phosphate. Prenol + ATP <=> Dimethylallyl phosphate + ADP (R12897, EC 2.7.1.-). Catalysed by hydroxyethylthiazole kinase: CDOO_11530.

Name of this pathway: Riboflavin metabolism - Corynebacterium doosanense
KEGG pathway cdo00740
Class: Metabolism > Metabolism of cofactors and vitamins
